A KEGG organism pathway
Organism: Actinoalloteichus sp. GBA129-24 (Prokaryotes > Bacteria > Actinomycetota > Actinoalloteichus)
Derived from the reference map by orthology, which does not show that the pathway is active here.

Reaction sequence 1
Step 1: 5-Phospho-alpha-D-ribose 1-diphosphate + L-Glutamine => 5-Phosphoribosylamine. 5-Phosphoribosylamine + Diphosphate + L-Glutamate <=> L-Glutamine + 5-Phospho-alpha-D-ribose 1-diphosphate + H2O (R01072, EC 2.4.2.14). Catalysed by amidophosphoribosyltransferase: UA75_29750.
Step 2: 5-Phosphoribosylamine => 5'-Phosphoribosylglycinamide. ATP + 5-Phosphoribosylamine + Glycine <=> ADP + Orthophosphate + 5'-Phosphoribosylglycinamide (R04144, EC 6.3.4.13). Catalysed by phosphoribosylamine---glycine ligase: UA75_29885.
Step 3: 5'-Phosphoribosylglycinamide => 5'-Phosphoribosyl-N-formylglycinamide. 10-Formyltetrahydrofolate + 5'-Phosphoribosylglycinamide <=> Tetrahydrofolate + 5'-Phosphoribosyl-N-formylglycinamide (R04325, EC 2.1.2.2). Catalysed by phosphoribosylglycinamide formyltransferase 1: UA75_28200.
Step 4: 5'-Phosphoribosyl-N-formylglycinamide => 2-(Formamido)-N1-(5'-phosphoribosyl)acetamidine. ATP + 5'-Phosphoribosyl-N-formylglycinamide + L-Glutamine + H2O <=> ADP + Orthophosphate + 2-(Formamido)-N1-(5'-phosphoribosyl)acetamidine + L-Glutamate (R04463, EC 6.3.5.3). Catalysed by phosphoribosylformylglycinamidine synthase subunit PurS: UA75_29790; phosphoribosylformylglycinamidine synthase subunit PurQ / glutaminase: UA75_29785; phosphoribosylformylglycinamidine synthase subunit PurL: UA75_29780.
Step 5: 2-(Formamido)-N1-(5'-phosphoribosyl)acetamidine => Aminoimidazole ribotide. ATP + 2-(Formamido)-N1-(5'-phosphoribosyl)acetamidine <=> ADP + Orthophosphate + Aminoimidazole ribotide (R04208, EC 6.3.3.1). Catalysed by phosphoribosylformylglycinamidine cyclo-ligase: UA75_29745.
Step 6: Aminoimidazole ribotide => 5-Carboxyamino-1-(5-phospho-D-ribosyl)imidazole. ATP + Aminoimidazole ribotide + HCO3- <=> ADP + Orthophosphate + 5-Carboxyamino-1-(5-phospho-D-ribosyl)imidazole (R07404, EC 6.3.4.18). Catalysed by 5-(carboxyamino)imidazole ribonucleotide synthase: UA75_27365.
Step 7: 5-Carboxyamino-1-(5-phospho-D-ribosyl)imidazole <=> 1-(5-Phospho-D-ribosyl)-5-amino-4-imidazolecarboxylate (R07405, EC 5.4.99.18). Catalysed by 5-(carboxyamino)imidazole ribonucleotide mutase: UA75_27360.
Step 8: 1-(5-Phospho-D-ribosyl)-5-amino-4-imidazolecarboxylate <=> 1-(5'-Phosphoribosyl)-5-amino-4-(N-succinocarboxamide)-imidazole. ATP + 1-(5-Phospho-D-ribosyl)-5-amino-4-imidazolecarboxylate + L-Aspartate <=> ADP + Orthophosphate + 1-(5'-Phosphoribosyl)-5-amino-4-(N-succinocarboxamide)-imidazole (R04591, EC 6.3.2.6). Catalysed by phosphoribosylaminoimidazole-succinocarboxamide synthase: UA75_27345.
Step 9: 1-(5'-Phosphoribosyl)-5-amino-4-(N-succinocarboxamide)-imidazole <=> 1-(5'-Phosphoribosyl)-5-amino-4-imidazolecarboxamide. 1-(5'-Phosphoribosyl)-5-amino-4-(N-succinocarboxamide)-imidazole <=> Fumarate + 1-(5'-Phosphoribosyl)-5-amino-4-imidazolecarboxamide (R04559, EC 4.3.2.2). Catalysed by adenylosuccinate lyase: UA75_29815.
Step 10: 1-(5'-Phosphoribosyl)-5-amino-4-imidazolecarboxamide => 1-(5'-Phosphoribosyl)-5-formamido-4-imidazolecarboxamide. 10-Formyltetrahydrofolate + 1-(5'-Phosphoribosyl)-5-amino-4-imidazolecarboxamide <=> Tetrahydrofolate + 1-(5'-Phosphoribosyl)-5-formamido-4-imidazolecarboxamide (R04560, EC 2.1.2.3). Catalysed by phosphoribosylaminoimidazolecarboxamide formyltransferase / IMP cyclohydrolase: UA75_28195.
Step 11: 1-(5'-Phosphoribosyl)-5-formamido-4-imidazolecarboxamide <=> IMP. IMP + H2O <=> 1-(5'-Phosphoribosyl)-5-formamido-4-imidazolecarboxamide (R01127, EC 3.5.4.10). Catalysed by phosphoribosylaminoimidazolecarboxamide formyltransferase / IMP cyclohydrolase: UA75_28195.

Reaction sequence 2
Step 1: IMP => Xanthosine 5'-phosphate. IMP + NAD+ + H2O <=> Xanthosine 5'-phosphate + NADH + H+ (R01130, EC 1.1.1.205). Catalysed by IMP dehydrogenase: UA75_28410, UA75_28415.
Step 2: Xanthosine 5'-phosphate => GMP. ATP + Xanthosine 5'-phosphate + Ammonia <=> AMP + Diphosphate + GMP (R01230, EC 6.3.5.2). Catalysed by GMP synthase (glutamine-hydrolysing): UA75_28370. Alternatively: ATP + Xanthosine 5'-phosphate + L-Glutamine + H2O <=> AMP + Diphosphate + GMP + L-Glutamate (R01231, EC 6.3.5.2). Catalysed by GMP synthase (glutamine-hydrolysing): UA75_28370.
Step 3: GMP <=> GDP. ATP + GMP <=> ADP + GDP (R00332, EC 2.7.4.8). Catalysed by guanylate kinase: UA75_12305.
Step 4: GDP <=> GTP. ATP + GDP <=> ADP + GTP (R00330, EC 2.7.4.6). Catalysed by nucleoside-diphosphate kinase: UA75_08120.

Reaction sequence 3
Step 1: IMP => N6-(1,2-Dicarboxyethyl)-AMP. GTP + IMP + L-Aspartate <=> GDP + Orthophosphate + N6-(1,2-Dicarboxyethyl)-AMP (R01135, EC 6.3.4.4). Catalysed by adenylosuccinate synthase: UA75_29895.
Step 2: N6-(1,2-Dicarboxyethyl)-AMP => AMP. N6-(1,2-Dicarboxyethyl)-AMP <=> Fumarate + AMP (R01083, EC 4.3.2.2). Catalysed by adenylosuccinate lyase: UA75_29815.
Step 3: AMP <=> ADP. ATP + AMP <=> 2 ADP (R00127, EC 2.7.4.3). Catalysed by adenylate kinase: UA75_03190.
Step 4: ADP <=> ATP. ATP + NDP <=> ADP + Nucleoside triphosphate (R00331, EC 2.7.4.6). Catalysed by nucleoside-diphosphate kinase: UA75_08120.

Reaction sequence 4
Step 1: ADP => dADP. dADP + Thioredoxin disulfide + H2O <=> Thioredoxin + ADP (R02017, EC 1.17.4.1). Catalysed by ribonucleoside-diphosphate reductase alpha chain: UA75_08625, UA75_11350; ribonucleoside-diphosphate reductase beta chain: UA75_11345.
Step 2: dADP <=> dATP. ATP + dADP <=> ADP + dATP (R01137, EC 2.7.4.6). Catalysed by nucleoside-diphosphate kinase: UA75_08120.
Step 3: New starting compound: GDP => dGDP. dGDP + Thioredoxin disulfide + H2O <=> GDP + Thioredoxin (R02019, EC 1.17.4.1). Catalysed by ribonucleoside-diphosphate reductase alpha chain: UA75_08625, UA75_11350; ribonucleoside-diphosphate reductase beta chain: UA75_11345.
Step 4: dGDP <=> dGTP. ATP + dGDP <=> ADP + dGTP (R01857, EC 2.7.4.6). Catalysed by nucleoside-diphosphate kinase: UA75_08120.
Step 5: New starting compound: CDP => dCDP. dCDP + Thioredoxin disulfide + H2O <=> Thioredoxin + CDP (R02024, EC 1.17.4.1). Catalysed by ribonucleoside-diphosphate reductase alpha chain: UA75_08625, UA75_11350; ribonucleoside-diphosphate reductase beta chain: UA75_11345.
Step 6: dCDP => dCTP. ATP + dCDP <=> ADP + dCTP (R02326, EC 2.7.4.6). Catalysed by nucleoside-diphosphate kinase: UA75_08120.
Step 7: New starting compound: UDP => dUDP. dUDP + Thioredoxin disulfide + H2O <=> Thioredoxin + UDP (R02018, EC 1.17.4.1). Catalysed by ribonucleoside-diphosphate reductase alpha chain: UA75_08625, UA75_11350; ribonucleoside-diphosphate reductase beta chain: UA75_11345.
Step 8: dUDP => dUTP. ATP + dUDP <=> ADP + dUTP (R02331, EC 2.7.4.6). Catalysed by nucleoside-diphosphate kinase: UA75_08120.

Reaction sequence 5 (genes listed for only part of it)
Step 1: AMP => IMP. Reaction R00181. No gene is listed for this step.
Step 2: IMP => Inosine. IMP + H2O <=> Inosine + Orthophosphate (R01126, EC 3.1.3.5). Catalysed by 5'-nucleotidase: UA75_28930; 5'/3'-nucleotidase: UA75_23990; 5'-nucleotidase / UDP-sugar diphosphatase: UA75_05095.
Step 3: From the substrate of step 1: AMP => Adenosine. AMP + H2O <=> Adenosine + Orthophosphate (R00183, EC 3.1.3.5). Catalysed by 5'-nucleotidase: UA75_28930; 5'/3'-nucleotidase: UA75_23990; 5'-nucleotidase / UDP-sugar diphosphatase: UA75_05095.
Step 4: Adenosine => Inosine. Adenosine + H2O <=> Inosine + Ammonia (R01560, EC 3.5.4.4). Catalysed by adenosine deaminase: UA75_28000; purine-nucleoside/S-methyl-5'-thioadenosine phosphorylase / adenosine deaminase: UA75_09665.
Step 5: Inosine <=> Hypoxanthine. Inosine + Orthophosphate <=> Hypoxanthine + alpha-D-Ribose 1-phosphate (R01863, EC 2.4.2.1). Catalysed by purine-nucleoside phosphorylase: UA75_27805; purine-nucleoside/S-methyl-5'-thioadenosine phosphorylase / adenosine deaminase: UA75_09665.
Step 6: Hypoxanthine => Xanthine. Reaction R01768 or R01769. No gene is listed for this step.
Step 7: Xanthine => Urate. Reaction R02103 or R02107. No gene is listed for this step.

Reaction sequence 6 (genes listed for only part of it)
Step 1: GMP => Guanosine. GMP + H2O <=> Guanosine + Orthophosphate (R01227, EC 3.1.3.5). Catalysed by 5'-nucleotidase: UA75_28930; 5'/3'-nucleotidase: UA75_23990; 5'-nucleotidase / UDP-sugar diphosphatase: UA75_05095.
Step 2: Guanosine <=> Guanine. Guanosine + Orthophosphate <=> Guanine + alpha-D-Ribose 1-phosphate (R02147, EC 2.4.2.1). Catalysed by purine-nucleoside phosphorylase: UA75_27805; purine-nucleoside/S-methyl-5'-thioadenosine phosphorylase / adenosine deaminase: UA75_09665.
Step 3: Guanine => Xanthine. Reaction R01676. No gene is listed for this step.
Step 4: Xanthine => Urate. Reaction R02103 or R02107. No gene is listed for this step.

Further reactions
D-Ribose 5-phosphate => 5-Phospho-alpha-D-ribose 1-diphosphate. ATP + D-Ribose 5-phosphate <=> AMP + 5-Phospho-alpha-D-ribose 1-diphosphate (R01049, EC 2.7.6.1). Catalysed by ribose-phosphate pyrophosphokinase: UA75_03730.
1-(5'-Phosphoribosyl)-5-amino-4-imidazolecarboxamide <=> 5-Amino-4-imidazolecarboxyamide. 1-(5'-Phosphoribosyl)-5-amino-4-imidazolecarboxamide + Diphosphate <=> 5-Amino-4-imidazolecarboxyamide + 5-Phospho-alpha-D-ribose 1-diphosphate (R04378, EC 2.4.2.7). Catalysed by adenine phosphoribosyltransferase: UA75_13245.
Hypoxanthine => IMP. IMP + Diphosphate <=> Hypoxanthine + 5-Phospho-alpha-D-ribose 1-diphosphate (R01132, EC 2.4.2.8). Catalysed by hypoxanthine phosphoribosyltransferase: UA75_01540.
Adenine <=> Deoxyadenosine. Deoxyadenosine + Orthophosphate <=> Adenine + 2-Deoxy-D-ribose 1-phosphate (R02557, EC 2.4.2.1). Catalysed by purine-nucleoside phosphorylase: UA75_27805.
dAMP <=> dADP. ATP + dAMP <=> ADP + dADP (R01547, EC 2.7.4.3). Catalysed by adenylate kinase: UA75_03190.
dAMP <=> Deoxyadenosine. dAMP + H2O <=> Deoxyadenosine + Orthophosphate (R02088, EC 3.1.3.5). Catalysed by 5'-nucleotidase: UA75_28930; 5'/3'-nucleotidase: UA75_23990; 5'-nucleotidase / UDP-sugar diphosphatase: UA75_05095.
Deoxyadenosine => Deoxyinosine. Deoxyadenosine + H2O <=> Deoxyinosine + Ammonia (R02556, EC 3.5.4.4). Catalysed by adenosine deaminase: UA75_28000.
Deoxyinosine <=> Hypoxanthine. Deoxyinosine + Orthophosphate <=> Hypoxanthine + 2-Deoxy-D-ribose 1-phosphate (R02748, EC 2.4.2.1). Catalysed by purine-nucleoside phosphorylase: UA75_27805.
AMP <=> Adenine. AMP + Diphosphate <=> Adenine + 5-Phospho-alpha-D-ribose 1-diphosphate (R00190, EC 2.4.2.7). Catalysed by adenine phosphoribosyltransferase: UA75_13245.
Adenosine <=> AMP. ATP + Adenosine <=> ADP + AMP (R00185, EC 2.7.1.20). Catalysed by adenosine kinase: UA75_25570.
Adenosine <=> Adenine. Adenosine + Orthophosphate <=> Adenine + alpha-D-Ribose 1-phosphate (R01561, EC 2.4.2.1). Catalysed by purine-nucleoside phosphorylase: UA75_27805; purine-nucleoside/S-methyl-5'-thioadenosine phosphorylase / adenosine deaminase: UA75_09665.
Xanthine => Xanthosine 5'-phosphate. Xanthosine 5'-phosphate + Diphosphate <=> Xanthine + 5-Phospho-alpha-D-ribose 1-diphosphate (R02142, EC 2.4.2.8). Catalysed by hypoxanthine phosphoribosyltransferase: UA75_01540.
Xanthosine 5'-phosphate => Xanthosine. Xanthosine 5'-phosphate + H2O <=> Xanthosine + Orthophosphate (R02719, EC 3.1.3.5). Catalysed by 5'-nucleotidase: UA75_28930; 5'/3'-nucleotidase: UA75_23990; 5'-nucleotidase / UDP-sugar diphosphatase: UA75_05095.
Xanthosine <=> Xanthine. Xanthosine + Orthophosphate <=> Xanthine + alpha-D-Ribose 1-phosphate (R02297, EC 2.4.2.1). Catalysed by purine-nucleoside phosphorylase: UA75_27805.
ADP => P1,P4-Bis(5'-adenosyl)tetraphosphate. ADP + ATP <=> Orthophosphate + P1,P4-Bis(5'-adenosyl)tetraphosphate (R00126, EC 2.7.7.53). Catalysed by ATP adenylyltransferase: UA75_10845.
ATP => 3',5'-Cyclic AMP. ATP <=> 3',5'-Cyclic AMP + Diphosphate (R00089, EC 4.6.1.1). Catalysed by adenylate cyclase, class 2: UA75_11265.
GMP => IMP. IMP + Ammonia + NADP+ <=> GMP + NADPH + H+ (R01134, EC 1.7.1.7). Catalysed by GMP reductase: UA75_04200.
Guanine => GMP. GMP + Diphosphate <=> Guanine + 5-Phospho-alpha-D-ribose 1-diphosphate (R01229, EC 2.4.2.8). Catalysed by hypoxanthine phosphoribosyltransferase: UA75_01540.
dGTP => dGMP. dGTP + H2O <=> dGMP + Diphosphate (R01855, EC 3.6.1.-). Catalysed by XTP/dITP diphosphohydrolase: UA75_06260.
dGMP <=> Deoxyguanosine. dGMP + H2O <=> Deoxyguanosine + Orthophosphate (R01968, EC 3.1.3.5). Catalysed by 5'-nucleotidase: UA75_28930; 5'/3'-nucleotidase: UA75_23990; 5'-nucleotidase / UDP-sugar diphosphatase: UA75_05095.
dGMP <=> dGDP. ATP + dGMP <=> ADP + dGDP (R02090, EC 2.7.4.8). Catalysed by guanylate kinase: UA75_12305.
N6-Succino-2-amino-2'-deoxyadenylate => dZMP. N6-Succino-2-amino-2'-deoxyadenylate <=> dZMP + Fumarate (R12851, EC 4.3.2.2). Catalysed by adenylosuccinate lyase: UA75_29815.
dZMP => dZDP. dZMP + ATP <=> dZDP + ADP (R12852, EC 2.7.4.8). Catalysed by guanylate kinase: UA75_12305.
dZDP => dZTP. dZDP + ATP <=> dZTP + ADP (R12853, EC 2.7.4.6). Catalysed by nucleoside-diphosphate kinase: UA75_08120.
Deoxyguanosine <=> Guanine. Deoxyguanosine + Orthophosphate <=> Guanine + 2-Deoxy-D-ribose 1-phosphate (R01969, EC 2.4.2.1). Catalysed by purine-nucleoside phosphorylase: UA75_27805.
dGTP => Deoxyguanosine. dGTP + H2O <=> Deoxyguanosine + Triphosphate (R01856, EC 3.1.5.1). Catalysed by dGTPase: UA75_12675, UA75_24945.
GTP => Guanosine 3'-diphosphate 5'-triphosphate. ATP + GTP <=> AMP + Guanosine 3'-diphosphate 5'-triphosphate (R00429, EC 2.7.6.5). Catalysed by GTP diphosphokinase / guanosine-3',5'-bis(diphosphate) 3'-diphosphatase: UA75_11185; GTP pyrophosphokinase: UA75_22725.
Guanosine 3'-diphosphate 5'-triphosphate <=> Guanosine 3',5'-bis(diphosphate). Guanosine 3'-diphosphate 5'-triphosphate + H2O <=> Guanosine 3',5'-bis(diphosphate) + Orthophosphate (R03409, EC 3.6.1.11, 3.6.1.40). Catalysed by exopolyphosphatase / guanosine-5'-triphosphate,3'-diphosphate pyrophosphatase: UA75_03850, UA75_24055.
Guanosine 3',5'-bis(diphosphate) <=> GDP. Guanosine 3',5'-bis(diphosphate) + H2O <=> GDP + Diphosphate (R00336, EC 3.1.7.2). Catalysed by GTP diphosphokinase / guanosine-3',5'-bis(diphosphate) 3'-diphosphatase: UA75_11185.
GTP => 3',5'-Cyclic GMP. GTP <=> 3',5'-Cyclic GMP + Diphosphate (R00434, EC 4.6.1.1). Catalysed by adenylate cyclase, class 2: UA75_11265.
IDP <=> ITP. ATP + IDP <=> ADP + ITP (R00722, EC 2.7.4.6). Catalysed by nucleoside-diphosphate kinase: UA75_08120.
ITP => IMP. ITP + H2O <=> IMP + Diphosphate (R00720, EC 3.6.1.66). Catalysed by XTP/dITP diphosphohydrolase: UA75_06260.
XTP => Xanthosine 5'-phosphate. XTP + H2O <=> Xanthosine 5'-phosphate + Diphosphate (R02720, EC 3.6.1.66). Catalysed by XTP/dITP diphosphohydrolase: UA75_06260.
dIDP <=> dITP. ATP + dIDP <=> ADP + dITP (R03530, EC 2.7.4.6). Catalysed by nucleoside-diphosphate kinase: UA75_08120.
dITP => 2'-Deoxyinosine 5'-phosphate. dITP + H2O <=> 2'-Deoxyinosine 5'-phosphate + Diphosphate (R03531, EC 3.6.1.66). Catalysed by XTP/dITP diphosphohydrolase: UA75_06260.
3'-AMP => Adenosine. 3'-AMP + H2O <=> Adenosine + Orthophosphate (R01562, EC 3.1.3.6). Catalysed by 5'/3'-nucleotidase: UA75_23990.
Guanosine 3'-phosphate => Guanosine. Guanosine 3'-phosphate + H2O <=> Guanosine + Orthophosphate (R02148, EC 3.1.3.6). Catalysed by 5'/3'-nucleotidase: UA75_23990.
Sulfate => Adenylyl sulfate. ATP + Sulfate <=> Diphosphate + Adenylyl sulfate (R00529, EC 2.7.7.4). Catalysed by sulfate adenylyltransferase subunit 1: UA75_25125; sulfate adenylyltransferase subunit 2: UA75_25120.
Adenylyl sulfate => P1,P4-Bis(5'-adenosyl)tetraphosphate. Adenylyl sulfate + ATP <=> Sulfate + P1,P4-Bis(5'-adenosyl)tetraphosphate (R01618, EC 2.7.7.53). Catalysed by ATP adenylyltransferase: UA75_10845.

Name of this pathway: Purine metabolism - Actinoalloteichus sp. GBA129-24
KEGG pathway acti00230
Class: Metabolism > Nucleotide metabolism

Modules complete in this genome
De novo purine biosynthesis, PRPP + glutamine => IMP (M00048)
Adenine ribonucleotide biosynthesis, IMP => ADP,ATP (M00049)
Guanine ribonucleotide biosynthesis, IMP => GDP,GTP (M00050)
Deoxyribonucleotide biosynthesis, ADP/GDP/CDP/UDP => dATP/dGTP/dCTP/dUTP (M00053)
PRPP biosynthesis, ribose-5P => PRPP (M00005)
